# Viral life cycle - HIV-1 - Streptomyces avermitilis
KEGG pathway sma03250
Organism: Streptomyces avermitilis (Prokaryotes > Bacteria > Actinomycetota > Streptomyces)
Derived from the reference map by orthology, which does not show that the pathway is active here.
Class: Genetic Information Processing > Information processing in viruses

## Genes
- ppiA (SAVERM_4329): putative peptidyl-prolyl cis-trans isomerase [K03767; EC 5.2.1.8]
